Cellular respiration > pyruvate oxidation > mitochondrial pyruvate dehydrogenase complex
Ostreococcus lucimarinus, MapMan bin assignment (Mercator4 X4, Ensembl Plants 39)

Identifier: 2.2.1
Parent bin: Cellular respiration > pyruvate oxidation
Child terms with annotated genes: Cellular respiration > pyruvate oxidation > mitochondrial pyruvate dehydrogenase complex > E1 component subcomplex (2); Cellular respiration > pyruvate oxidation > mitochondrial pyruvate dehydrogenase complex > E2 component (2); Cellular respiration > pyruvate oxidation > mitochondrial pyruvate dehydrogenase complex > E3 component (1); Cellular respiration > pyruvate oxidation > mitochondrial pyruvate dehydrogenase complex > regulation (1)

Cellular respiration > pyruvate oxidation > mitochondrial pyruvate dehydrogenase complex > E1 component subcomplex (2):
- OSTLU_12625 (hypothetical protein)
- OSTLU_29179 (predicted protein)

Cellular respiration > pyruvate oxidation > mitochondrial pyruvate dehydrogenase complex > E2 component (2):
- OSTLU_31760 (hypothetical protein)
- OSTLU_4381 (predicted protein)

Cellular respiration > pyruvate oxidation > mitochondrial pyruvate dehydrogenase complex > E3 component (1):
OSTLU_26614

Cellular respiration > pyruvate oxidation > mitochondrial pyruvate dehydrogenase complex > regulation (1):
- OSTLU_46874 (predicted protein)
